Organism: Cucumis sativus L.
Source: MapMan bin assignment (PLAZA 5.0)

Genes assigned to this bin (1):
- CsaV3_3G001500

MapMan bin: External stimuli response > temperature > heat response > transcriptional regulator (HsfA1)
Identifier: 26.4.2.1
Parent bin: External stimuli response > temperature > heat response
